Organism: Manacus vitellinus. Proteins placed by automatic annotation (unreviewed entries).

Sub-pathway: isopentenyl diphosphate from (R)-mevalonate
Step 1 of 3: mevalonate kinase (EC 2.7.1.36). Genes: N305_13788 (A0A093Q2X1)
  (R)-mevalonate + ATP = (R)-5-phosphomevalonate + ADP + H(+) [RHEA:17065]
Step 2 of 3: phosphomevalonate kinase (EC 2.7.4.2). Genes: N305_13436 (A0A093SJ66)
  (R)-5-phosphomevalonate + ATP = (R)-5-diphosphomevalonate + ADP [RHEA:16341]

Pathway: isopentenyl diphosphate biosynthesis via mevalonate pathway (isoprenoid biosynthesis) in Manacus vitellinus.
